Organism: Haemophilus haemolyticus M19501
Category: Metabolite Pathway / Metabolic
Propagated by homology from SMP0001039

Description:
Fatty acid oxidation is also known as beta-oxidation. Fatty acids are an important energy source because they are anhydrous and can be reduced. Fatty acids are good sources of energy as they yield more energy than carbohydrates. The fatty acid oxidation pathway degrades fatty acids into acetyl-CoA under anaerobic and aerobic conditions. Enzymes of this pathway can process short and long chain fatty acids. The first step in the pathway is the conversion of acyl-CoA to enoyl-CoA. The pathway continues in a cycle, each turn removing two carbon atoms from the input acyl-CoA to produce acetyl-CoA. Each turn also produces NADH.

Proteins:
Long-chain-fatty-acid--CoA ligase; 3-oxoacyl-[acyl-carrier-protein] synthase 1

Genes in the diagram:
menB, fadD, fabB, GG9_1452

Compounds and other labels in the diagram:
(2E)-Hexadecenoyl-CoA; 3-Hydroxyhexadecanoyl-CoA; 3-Oxohexadecanoyl-CoA; Acetyl-CoA; Adenosine monophosphate; Adenosine triphosphate; an oxidized electron-transfer flavoprotein ; Coenzyme A; Fatty acid; Hydrogen Ion; NAD; NADH; Palmitic acid; Reduced electron-transfer flavoprotein; Tetradecanoyl-CoA ; Water

Pathway: Fatty Acid Oxidation (Palmitate) (SMP0496765)